Organism: Helianthus annuus

Inferred computationally, by protein orthology, from the curated rice pathway; names of forms and residue numbers follow that pathway's proteins.

Steps in order:

1. pantoyl lactone+beta-alanine->pantothenate
Reaction: pantoyl lactone + b-Ala -> PanK
Compartment: cytosol
Catalysed by: Homologues of pantoate--beta-alanine ligase (LOC_OS03G63490.1), pantoate-beta-alanine ligase activity (EC 6.3.2.1)
Where:
  pantoyl lactone = (R)-pantolactone
  b-Ala = beta-alanine zwitterion
  PanK = (R)-pantothenate
  Homologues of pantoate--beta-alanine ligase (LOC_OS03G63490.1) = any of HanXRQr2_Chr16g0751251, LOC110936742
Next: step 2

2. Pantothenate kinase
Reaction: PanK + ATP -> ADP + PPanK
Compartment: cytosol
Catalysed by: Pantothenate kinase.
Where:
  PPanK = (R)-4'-phosphonatopantothenate(3-)
  Pantothenate kinase. = any of LOC110918693, LOC110879806, Homologues of pantothenate kinase (LOC_OS09G32820.1)
  Homologues of pantothenate kinase (LOC_OS09G32820.1) = any of LOC110904081, LOC110868589
Follows, from another pathway: Pantoate--beta-alanine ligase

Members (6): HanXRQr2_Chr16g0751251, LOC110868589, LOC110879806, LOC110904081, LOC110918693, LOC110936742

Name of the pathway: Pantothenate and coenzyme A biosynthesis III
Plant Reactome R-HAN-1119394

Parent pathway: Cofactor biosyntheses